# Protein modification > targeting peptide maturation > mitochondrion > MPP mitochondrial signal peptidase heterodimer > subunit beta

Organism: Solanum lycopersicum
Source: MapMan bin assignment (MapMan store resource 539)

Genes assigned to this bin (2):
- Solyc02g088700
- Solyc05g012480

Identifier: 18.11.2.2.2
Parent bin: Protein modification > targeting peptide maturation > mitochondrion > MPP mitochondrial signal peptidase heterodimer
